Protein glycosylation in Thinocorus orbignyianus

Class: Protein modification. Proteins placed by automatic annotation (unreviewed entries).

Member: alpha-1,3-mannosyl-glycoprotein 2-beta-N-acetylglucosaminyltransferase (EC 2.4.1.101). Genes: Mgat1 (THIORB_R15017, A0A7L1XTR6)
  N(4)-(alpha-D-Man-(1->3)-[alpha-D-Man-(1->3)-[alpha-D-Man-(1->6)]-alpha-D-Man-(1->6)]-beta-D-Man-(1->4)-beta-D-GlcNAc-(1->4)-beta-D-GlcNAc)-L-asparaginyl-[protein] (N-glucan mannose isomer 5A1,2) + UDP-N-acetyl-alpha-D-glucosamine = N(4)-{beta-D-GlcNAc-(1->2)-alpha-D-Man-(1->3)-[alpha-D-Man-(1->3)-[alpha-D-Man-(1->6)]-alpha-D-Man-(1->6)]-beta-D-Man-(1->4)-beta-D-GlcNAc-(1->4)-beta-D-GlcNAc}-L-asparaginyl-[protein] + UDP + H(+) [RHEA:11456]
Member: alpha-1,6-mannosyl-glycoprotein 2-beta-N-acetylglucosaminyltransferase (EC 2.4.1.143). Genes: Mgat2 (THIORB_R15037, A0A7L1X4J1)
  an N(4)-{beta-D-GlcNAc-(1->2)-alpha-D-Man-(1->3)-[alpha-D-Man-(1->6)]-beta-D-Man-(1->4)-beta-D-GlcNAc-(1->4)-beta-D-GlcNAc}-L-asparaginyl-[protein] + UDP-N-acetyl-alpha-D-glucosamine = N(4)-{beta-D-GlcNAc-(1->2)-alpha-D-Man-(1->3)-[beta-D-GlcNAc-(1->2)-alpha-D-Man-(1->6)]-beta-D-Man-(1->4)-beta-D-GlcNAc-(1->4)-beta-D-GlcNAc}-L-asparaginyl-[protein] + UDP + H(+) [RHEA:12941]
Member: glycoprotein 6-alpha-L-fucosyltransferase (EC 2.4.1.68). Genes: Fut8 (THIORB_R10265, A0A7L1XJ82)
  N(4)-{beta-D-GlcNAc-(1->2)-alpha-D-Man-(1->3)-[beta-D-GlcNAc-(1->2)-alpha-D-Man-(1->6)]-beta-D-Man-(1->4)-beta-D-GlcNAc-(1->4)-beta-D-GlcNAc}-L-asparaginyl-[protein] + GDP-beta-L-fucose = an N(4)-{beta-D-GlcNAc-(1->2)-alpha-D-Man-(1->3)-[beta-D-GlcNAc-(1->2)-alpha-D-Man-(1->6)]-beta-D-Man-(1->4)-beta-D-GlcNAc-(1->4)-[alpha-L-Fuc-(1->6)]-beta-D-GlcNAc}-L-asparaginyl-[protein] + GDP + H(+) [RHEA:12985]
Member: UDP-N-acetylglucosamine--dolichyl-phosphate N-acetylglucosaminephosphotransferase (EC 2.7.8.15). Genes: Dpagt1 (THIORB_R10630, A0A7L1WXD8)
  a di-trans,poly-cis-dolichyl phosphate + UDP-N-acetyl-alpha-D-glucosamine = an N-acetyl-alpha-D-glucosaminyl-diphospho-di-trans,poly-cis-dolichol + UMP [RHEA:13289]
Member: dolichyldiphosphatase (EC 3.6.1.43). Genes: Dolpp1 (THIORB_R09124, A0A7L1X0X7)
  a di-trans,poly-cis-dolichyl diphosphate + H2O = a di-trans,poly-cis-dolichyl phosphate + phosphate + H(+) [RHEA:14385]
Member: xylosylprotein 4-beta-galactosyltransferase (EC 2.4.1.133). Genes: B4galt7 (THIORB_R01850, A0A7L1XAV3)
  3-O-(beta-D-xylosyl)-L-seryl-[protein] + UDP-alpha-D-galactose = 3-O-(beta-D-galactosyl-(1->4)-beta-D-xylosyl)-L-seryl-[protein] + UDP + H(+) [RHEA:15297]
Member: N-acetylgalactosaminide beta-1,3-galactosyltransferase (EC 2.4.1.122). Genes: C1galt1 (THIORB_R03822, A0A7L1XF91)
  an N-acetyl-alpha-D-galactosaminyl derivative + UDP-alpha-D-galactose = a beta-D-galactosyl-(1->3)-N-acetyl-alpha-D-galactosaminyl derivative + UDP + H(+) [RHEA:15621]
Member: alpha-1,6-mannosyl-glycoprotein 6-beta-N-acetylglucosaminyltransferase (EC 2.4.1.155). Genes: Mgat5b (THIORB_R11027, A0A7L1XM31), Mgat5_1 (THIORB_R12182, A0A7L1XQM7)
  N(4)-{beta-D-GlcNAc-(1->2)-[beta-D-GlcNAc-(1->4)]-alpha-D-Man-(1->3)-[beta-D-GlcNAc-(1->2)-alpha-D-Man-(1->6)]-beta-D-Man-(1->4)-beta-D-GlcNAc-(1->4)-beta-D-GlcNAc}-L-asparaginyl-[protein] + UDP-N-acetyl-alpha-D-glucosamine = N(4)-{beta-D-GlcNAc-(1->2)-[beta-D-GlcNAc-(1->4)]-alpha-D-Man-(1->3)-[beta-D-GlcNAc-(1->2)-[beta-D-GlcNAc-(1->6)]-alpha-D-Man-(1->6)]-beta-D-Man-(1->4)-beta-D-GlcNAc-(1->4)-beta-D-GlcNAc}-L-asparaginyl-[protein] + UDP + H(+) [RHEA:16921]
Member: N-acetyllactosamine synthase (EC 2.4.1.90). Genes: B4galt4 (THIORB_R04749, A0A7L1X7K0), B4galt2 (THIORB_R08915, A0A7L1XDR0)
  N-acetyl-D-glucosamine + UDP-alpha-D-galactose = beta-D-galactosyl-(1->4)-N-acetyl-D-glucosamine + UDP + H(+) [RHEA:17745]
Member: dolichyl-phosphate beta-D-mannosyltransferase (EC 2.4.1.83). Genes: Dpm1 (THIORB_R07547, A0A7L1XV26)
  a di-trans,poly-cis-dolichyl phosphate + GDP-alpha-D-mannose = a di-trans,poly-cis-dolichyl beta-D-mannosyl phosphate + GDP [RHEA:21184]
Member: dolichyl-diphosphooligosaccharide--protein glycotransferase (EC 2.4.99.18). Genes: Stt3b (THIORB_R09164, A0A7L1XLE1), Stt3a (THIORB_R05616, A0A7L1XV42)
  a di-trans,poly-cis-dolichyl diphosphooligosaccharide + L-asparaginyl-[protein] = N(4)-(oligosaccharide-(1->4)-N-acetyl-beta-D-glucosaminyl-(1->4)-N-acetyl-beta-D-glucosaminyl)-L-asparaginyl-[protein] + a di-trans,poly-cis-dolichyl diphosphate + H(+) [RHEA:22980]
Member: galactosylgalactosylxylosylprotein 3-beta-glucuronosyltransferase (EC 2.4.1.135). Genes: B3gat1_0 (THIORB_R13693, A0A7L1XAN8), B3gat2 (THIORB_R08690, A0A7L1XDD3), B3gat1_1 (THIORB_R06280, A0A7L1XM35)
  3-O-(beta-D-galactosyl-(1->3)-beta-D-galactosyl-(1->4)-beta-D-xylosyl)-L-seryl-[protein] + UDP-alpha-D-glucuronate = 3-O-(beta-D-GlcA-(1->3)-beta-D-Gal-(1->3)-beta-D-Gal-(1->4)-beta-D-Xyl)-L-seryl-[protein] + UDP + H(+) [RHEA:24168]
Member: GDP-Man:Man2GlcNAc2-PP-dolichol alpha-1,6-mannosyltransferase (EC 2.4.1.257); GDP-Man:Man1GlcNAc2-PP-dolichol alpha-1,3-mannosyltransferase (EC 2.4.1.132). Genes: Alg2 (THIORB_R15297, A0A7L1XXW8)
  an alpha-D-Man-(1->3)-beta-D-Man-(1->4)-beta-D-GlcNAc-(1->4)-alpha-D-GlcNAc-diphospho-di-trans,poly-cis-dolichol + GDP-alpha-D-mannose = an alpha-D-Man-(1->3)-[alpha-D-Man-(1->6)]-beta-D-Man-(1->4)-beta-D-GlcNAc-(1->4)-alpha-D-GlcNAc-diphospho-di-trans,poly-cis-dolichol + GDP + H(+) [RHEA:29519]
  a beta-D-Man-(1->4)-beta-D-GlcNAc-(1->4)-alpha-D-GlcNAc-diphospho-di-trans,poly-cis-dolichol + GDP-alpha-D-mannose = an alpha-D-Man-(1->3)-beta-D-Man-(1->4)-beta-D-GlcNAc-(1->4)-alpha-D-GlcNAc-diphospho-di-trans,poly-cis-dolichol + GDP + H(+) [RHEA:29515]
Member: GDP-Man:Man3GlcNAc2-PP-dolichol alpha-1,2-mannosyltransferase (EC 2.4.1.131). Genes: Alg11 (THIORB_R08603, A0A7L1X6G0)
  an alpha-D-Man-(1->3)-[alpha-D-Man-(1->6)]-beta-D-Man-(1->4)-beta-D-GlcNAc-(1->4)-alpha-D-GlcNAc-diphospho-di-trans,poly-cis-dolichol + 2 GDP-alpha-D-mannose = an alpha-D-Man-(1->2)-alpha-D-Man-(1->2)-alpha-D-Man-(1->3)-[alpha-D-Man-(1->6)]-beta-D-Man-(1->4)-beta-D-GlcNAc-(1->4)-alpha-D-GlcNAc-diphospho-di-trans,poly-cis-dolichol + 2 GDP + 2 H(+) [RHEA:29523]
Member: dolichyl-P-Man:Man5GlcNAc2-PP-dolichol alpha-1,3-mannosyltransferase (EC 2.4.1.258). Genes: Alg3 (THIORB_R01246, A0A7L1X177)
  an alpha-D-Man-(1->2)-alpha-D-Man-(1->2)-alpha-D-Man-(1->3)-[alpha-D-Man-(1->6)]-beta-D-Man-(1->4)-beta-D-GlcNAc-(1->4)-alpha-D-GlcNAc-diphospho-di-trans,poly-cis-dolichol + a di-trans,poly-cis-dolichyl beta-D-mannosyl phosphate = an alpha-D-Man-(1->2)-alpha-D-Man-(1->2)-alpha-D-Man-(1->3)-[alpha-D-Man-(1->3)-alpha-D-Man-(1->6)]-beta-D-Man-(1->4)-beta-D-GlcNAc-(1->4)-alpha-D-GlcNAc-diphospho-di-trans,poly-cis-dolichol + a di-trans,poly-cis-dolichyl phosphate + H(+) [RHEA:29527]
Member: dolichyl-P-Man:Man7GlcNAc2-PP-dolichol alpha-1,6-mannosyltransferase (EC 2.4.1.260). Genes: Alg12 (THIORB_R07452, A0A7L1XB97)
  an alpha-D-Man-(1->2)-alpha-D-Man-(1->2)-alpha-D-Man-(1->3)-[alpha-D-Man-(1->2)-alpha-D-Man-(1->3)-alpha-D-Man-(1->6)]-beta-D-Man-(1->4)-beta-D-GlcNAc-(1->4)-alpha-D-GlcNAc-diphospho-di-trans,poly-cis-dolichol + a di-trans,poly-cis-dolichyl beta-D-mannosyl phosphate = an alpha-D-Man-(1->2)-alpha-D-Man-(1->2)-alpha-D-Man-(1->3)-[alpha-D-Man-(1->2)-alpha-D-Man-(1->3)-[alpha-D-Man-(1->6)]-alpha-D-Man-(1->6)]-beta-D-Man-(1->4)-beta-D-GlcNAc-(1->4)-alpha-D-GlcNAc-diphospho-di-trans,poly-cis-dolichol + a di-trans,poly-cis-dolichyl phosphate + H(+) [RHEA:29535]
Member: dolichyl-P-Glc:Man9GlcNAc2-PP-dolichol alpha-1,3-glucosyltransferase (EC 2.4.1.267). Genes: Alg6 (THIORB_R02299, A0A7L1XXM7)
  an alpha-D-Man-(1->2)-alpha-D-Man-(1->2)-alpha-D-Man-(1->3)-[alpha-D-Man-(1->2)-alpha-D-Man-(1->3)-[alpha-D-Man-(1->2)-alpha-D-Man-(1->6)]-alpha-D-Man-(1->6)]-beta-D-Man-(1->4)-beta-D-GlcNAc-(1->4)-alpha-D-GlcNAc-diphospho-di-trans,poly-cis-dolichol + a di-trans,poly-cis-dolichyl beta-D-glucosyl phosphate = an alpha-D-Glc-(1->3)-alpha-D-Man-(1->2)-alpha-D-Man-(1->2)-alpha-D-Man-(1->3)-[alpha-D-Man-(1->2)-alpha-D-Man-(1->3)-[alpha-D-Man-(1->2)-alpha-D-Man-(1->6)]-alpha-D-Man-(1->6)]-beta-D-Man-(1->4)-beta-D-GlcNAc-(1->4)-alpha-D-GlcNAc-diphospho-di-trans,poly-cis-dolichol + a di-trans,poly-cis-dolichyl phosphate + H(+) [RHEA:30635]
Member: glucosylceramide beta-1,4-galactosyltransferase (EC 2.4.1.274). Genes: B4galt5 (THIORB_R07546, A0A7L1XSB2), B4galt6 (THIORB_R14102, A0A7L1Y0L3)
  a beta-D-glucosyl-(1<->1')-N-acylsphing-4-enine + UDP-alpha-D-galactose = a beta-D-Gal-(1->4)-beta-D-Glc-(1<->1)-Cer(d18:1(4E)) + UDP + H(+) [RHEA:31495]
Member: protein O-mannose beta-1,4-N-acetylglucosaminyltransferase (EC 2.4.1.312). Genes: Pomgnt2 (THIORB_R09157, A0A7L1XP63)
  3-O-(alpha-D-mannosyl)-L-threonyl-[protein] + UDP-N-acetyl-alpha-D-glucosamine = 3-O-(N-acetyl-beta-D-glucosaminyl-(1->4)-alpha-D-mannosyl)-L-threonyl-[protein] + UDP + H(+) [RHEA:37663]
Member: polypeptide N-acetylgalactosaminyltransferase (EC 2.4.1.41). Genes: Galnt2 (THIORB_R12188, A0A7L1XCX4), Galnt3 (THIORB_R02937, A0A7L1XME7), Galnt14 (THIORB_R04087, A0A7L1XSH9), Galnt11 (THIORB_R08394, A0A7L1XU20), Galntl6 (THIORB_R08650, A0A7L1XVY5), Galnt16 (THIORB_R03208, A0A7L1XX83), Galnt7 (THIORB_R10033, A0A7L1Y210)
  L-threonyl-[protein] + UDP-N-acetyl-alpha-D-galactosamine = a 3-O-[N-acetyl-alpha-D-galactosaminyl]-L-threonyl-[protein] + UDP + H(+) [RHEA:52424]
  L-seryl-[protein] + UDP-N-acetyl-alpha-D-galactosamine = a 3-O-[N-acetyl-alpha-D-galactosaminyl]-L-seryl-[protein] + UDP + H(+) [RHEA:23956]
Member: ditrans,polycis-polyprenyl diphosphate synthase [(2E,6E)-farnesyl diphosphate specific] (EC 2.5.1.87). Genes: Nus1 (THIORB_R08221, A0A7L1XTB9)
  n isopentenyl diphosphate + (2E,6E)-farnesyl diphosphate = a di-trans,poly-cis-polyprenyl diphosphate + n diphosphate [RHEA:53008]
Member: dolichyl-phosphate-mannose--protein mannosyltransferase (EC 2.4.1.109). Genes: Pomt1 (THIORB_R00214, A0A7L1XRU2)
  a di-trans,poly-cis-dolichyl beta-D-mannosyl phosphate + L-threonyl-[protein] = 3-O-(alpha-D-mannosyl)-L-threonyl-[protein] + a di-trans,poly-cis-dolichyl phosphate + H(+) [RHEA:53396]
  a di-trans,poly-cis-dolichyl beta-D-mannosyl phosphate + L-seryl-[protein] = 3-O-(alpha-D-mannosyl)-L-seryl-[protein] + a di-trans,poly-cis-dolichyl phosphate + H(+) [RHEA:17377]
Member: D-ribitol-5-phosphate cytidylyltransferase (EC 2.7.7.40). Genes: Ispd (THIORB_R14621, A0A7L1XH80)
  D-ribose 5-phosphate + CTP + H(+) = CDP-D-ribose + diphosphate [RHEA:53872]
  D-ribitol 5-phosphate + CTP + H(+) = CDP-L-ribitol + diphosphate [RHEA:12456]
  D-ribulose 5-phosphate + CTP + H(+) = CDP-D-ribulose + diphosphate [RHEA:53612]
Member. Genes: Pomgnt1 (THIORB_R07685, A0A7L1X2L0)
  3-O-(alpha-D-mannosyl)-L-threonyl-[protein] + UDP-N-acetyl-alpha-D-glucosamine = 3-O-(N-acetyl-beta-D-glucosaminyl-(1->2)-alpha-D-mannosyl)-L-threonyl-[protein] + UDP + H(+) [RHEA:54128]
Member. Genes: Fut7 (THIORB_R09663, A0A7L1XAJ5)
  an N-acetyl-alpha-neuraminyl-(2->3)-beta-D-galactosyl-(1->4)-N-acetyl-beta-D-glucosaminyl derivative + GDP-beta-L-fucose = an alpha-Neu5Ac-(2->3)-beta-D-Gal-(1->4)-[alpha-L-Fuc-(1->3)]-beta-D-GlcNAc derivative + GDP + H(+) [RHEA:56076]
Member: 4-galactosyl-N-acetylglucosaminide 3-alpha-L-fucosyltransferase (EC 2.4.1.152); 3-galactosyl-N-acetylglucosaminide 4-alpha-L-fucosyltransferase (EC 2.4.1.65). Genes: Fut6 (THIORB_R01310, A0A7L1XFA2)
  an N-acetyl-alpha-neuraminyl-(2->3)-beta-D-galactosyl-(1->4)-N-acetyl-beta-D-glucosaminyl derivative + GDP-beta-L-fucose = an alpha-Neu5Ac-(2->3)-beta-D-Gal-(1->4)-[alpha-L-Fuc-(1->3)]-beta-D-GlcNAc derivative + GDP + H(+) [RHEA:56076]
  a beta-D-galactosyl-(1->4)-N-acetyl-beta-D-glucosaminyl derivative + GDP-beta-L-fucose = a beta-D-galactosyl-(1->4)-[alpha-L-fucosyl-(1->3)]-N-acetyl-beta-D-glucosaminyl derivative + GDP + H(+) [RHEA:14257]
  an alpha-Neu5Ac-(2->3)-beta-D-Gal-(1->4)-beta-D-GlcNAc-(1->3)-beta-D-Gal-(1->4)-[alpha-L-Fuc-(1->3)]-beta-D-GlcNAc derivative + GDP-beta-L-fucose = an alpha-Neu5Ac-(2->3)-beta-D-Gal-(1->4)-[alpha-L-Fuc-(1->3)]-beta-D-GlcNAc-(1->3)-beta-D-Gal-(1->4)-[alpha-L-Fuc-(1->3)]-beta-D-GlcNAc derivative + GDP + H(+) [RHEA:52864]
  beta-D-galactosyl-(1->4)-N-acetyl-D-glucosamine + GDP-beta-L-fucose = beta-D-galactosyl-(1->4)-[alpha-L-fucosyl-(1->3)]-N-acetyl-D-glucosamine + GDP + H(+) [RHEA:62824]
  a beta-D-galactosyl-(1->3)-N-acetyl-beta-D-glucosaminyl derivative + GDP-beta-L-fucose = a beta-D-galactosyl-(1->3)-[alpha-L-fucosyl-(1->4)]-N-acetyl-beta-D-glucosaminyl derivative + GDP + H(+) [RHEA:23628]
  an alpha-Neu5Ac-(2->3)-beta-D-Gal-(1->3)-D-GlcNAc derivative + GDP-beta-L-fucose = an alpha-Neu5Ac-(2->3)-beta-D-Gal-(1->3)-[alpha-L-Fuc-(1->4)]-beta-D-GlcNAc derivative + GDP + H(+) [RHEA:62904]
Member: 4-galactosyl-N-acetylglucosaminide 3-alpha-L-fucosyltransferase (EC 2.4.1.152). Genes: Fut9 (THIORB_R15042, A0A7L1XHS1)
  an N-acetyl-alpha-neuraminyl-(2->3)-beta-D-galactosyl-(1->4)-N-acetyl-beta-D-glucosaminyl derivative + GDP-beta-L-fucose = an alpha-Neu5Ac-(2->3)-beta-D-Gal-(1->4)-[alpha-L-Fuc-(1->3)]-beta-D-GlcNAc derivative + GDP + H(+) [RHEA:56076]
  a beta-D-galactosyl-(1->4)-N-acetyl-beta-D-glucosaminyl derivative + GDP-beta-L-fucose = a beta-D-galactosyl-(1->4)-[alpha-L-fucosyl-(1->3)]-N-acetyl-beta-D-glucosaminyl derivative + GDP + H(+) [RHEA:14257]
  an alpha-Neu5Ac-(2->3)-beta-D-Gal-(1->4)-beta-D-GlcNAc-(1->3)-beta-D-Gal-(1->4)-beta-D-GlcNAc derivative + GDP-beta-L-fucose = an alpha-Neu5Ac-(2->3)-beta-D-Gal-(1->4)-beta-D-GlcNAc-(1->3)-beta-D-Gal-(1->4)-[alpha-L-Fuc-(1->3)]-beta-D-GlcNAc derivative + GDP + H(+) [RHEA:68044]
  a neolactoside nLc4Cer + GDP-beta-L-fucose = a neolactoside III(3)-alpha-Fuc-nLc4Cer + GDP + H(+) [RHEA:48376]
  alpha-D-galactosyl-(1->3)-beta-D-galactosyl-(1->4)-N-acetyl-beta-D-glucosaminyl-(1->3)-beta-D-galactosyl-(1->4)-beta-D-glucosyl-(1<->1')-ceramide + GDP-beta-L-fucose = a neolactoside IV(3)-alpha-Gal,III(3)-alpha-Fuc-nLc4Cer + GDP + H(+) [RHEA:48380]
  alpha-N-glycoloylneuraminosyl-(2->3)-beta-D-galactosyl-(1->4)-N-acetyl-beta-D-glucosaminyl-(1->3)-beta-D-galactosyl-(1->4)-N-acetyl-beta-D-glucosaminyl-(1->3)-beta-D-galactosyl-(1->4)-beta-D-glucosyl-(1<->1')-ceramide + GDP-beta-L-fucose = alpha-N-glycoloylneuraminosyl-(2->3)-beta-D-galactosyl-(1->4)-N-acetyl-beta-D-glucosaminyl-(1->3)-beta-D-galactosyl-(1->4)-[alpha-L-fucosyl-(1->3)]-N-acetyl-beta-D-glucosaminyl-(1->3)-beta-D-galactosyl-(1->4)-beta-D-glucosyl-(1<->1')-ceramide + GDP + H(+) [RHEA:48388]
  an alpha-L-Fuc-(1->2)-beta-D-Gal-(1->4)-beta-D-GlcNAc derivative + GDP-beta-L-fucose = an alpha-L-Fuc-(1->2)-beta-D-Gal-(1->4)-[alpha-L-Fuc-(1->3)]-beta-D-GlcNAc derivative + GDP + H(+) [RHEA:77191]
  beta-D-Gal-(1->4)-beta-D-GlcNAc-(1->3)-beta-D-Gal-(1->4)-D-Glc + GDP-beta-L-fucose = beta-D-Gal-(1->4)-[alpha-L-Fuc-(1->3)]-beta-D-GlcNAc-(1->3)-beta-D-Gal-(1->4)-D-Glc + GDP + H(+) [RHEA:77187]
Member: 4-galactosyl-N-acetylglucosaminide 3-alpha-L-fucosyltransferase (EC 2.4.1.152). Genes: Fut4 (THIORB_R04854, A0A7L1XUX3)
  an N-acetyl-alpha-neuraminyl-(2->3)-beta-D-galactosyl-(1->4)-N-acetyl-beta-D-glucosaminyl derivative + GDP-beta-L-fucose = an alpha-Neu5Ac-(2->3)-beta-D-Gal-(1->4)-[alpha-L-Fuc-(1->3)]-beta-D-GlcNAc derivative + GDP + H(+) [RHEA:56076]
  a beta-D-galactosyl-(1->4)-N-acetyl-beta-D-glucosaminyl derivative + GDP-beta-L-fucose = a beta-D-galactosyl-(1->4)-[alpha-L-fucosyl-(1->3)]-N-acetyl-beta-D-glucosaminyl derivative + GDP + H(+) [RHEA:14257]
  an alpha-Neu5Ac-(2->3)-beta-D-Gal-(1->4)-beta-D-GlcNAc-(1->3)-beta-D-Gal-(1->4)-beta-D-GlcNAc derivative + GDP-beta-L-fucose = an alpha-Neu5Ac-(2->3)-beta-D-Gal-(1->4)-beta-D-GlcNAc-(1->3)-beta-D-Gal-(1->4)-[alpha-L-Fuc-(1->3)]-beta-D-GlcNAc derivative + GDP + H(+) [RHEA:68044]
  an alpha-Neu5Ac-(2->3)-beta-D-Gal-(1->4)-beta-D-GlcNAc6S derivative + GDP-beta-L-fucose = an alpha-Neu5Ac-(2->3)-beta-D-Gal-(1->4)-[alpha-L-Fuc-(1->3)]-beta-D-GlcNAc6S derivative + GDP + H(+) [RHEA:62004]
Member. Genes: Uggt1 (THIORB_R04576, A0A7L1XH85)
  N(4)-(alpha-D-Man-(1->2)-alpha-D-Man-(1->2)-alpha-D-Man-(1->3)-[alpha-D-Man-(1->2)-alpha-D-Man-(1->3)-[alpha-D-Man-(1->2)-alpha-D-Man-(1->6)]-alpha-D-Man-(1->6)]-beta-D-Man-(1->4)-beta-D-GlcNAc-(1->4)-beta-D-GlcNAc)-L-asparaginyl-[protein] (N-glucan mannose isomer 9A1,2,3B1,2,3) + UDP-alpha-D-glucose = N(4)-(alpha-D-Glc-(1->3)-alpha-D-Man-(1->2)-alpha-D-Man-(1->2)-alpha-D-Man-(1->3)-[alpha-D-Man-(1->2)-alpha-D-Man-(1->3)-[alpha-D-Man-(1->2)-alpha-D-Man-(1->6)]-alpha-D-Man-(1->6)]-beta-D-Man-(1->4)-beta-D-GlcNAc-(1->4)-beta-D-GlcNAc)-L-asparaginyl-[protein] + UDP + H(+) [RHEA:61304]
Member: peptide-O-fucosyltransferase (EC 2.4.1.221). Genes: Fut11 (THIORB_R15771, A0A7L1Y2Q8), Fut10 (THIORB_R05761, A0A7L1Y453)
  L-seryl-[protein] + GDP-beta-L-fucose = 3-O-(alpha-L-fucosyl)-L-seryl-[protein] + GDP + H(+) [RHEA:63644]
  L-threonyl-[protein] + GDP-beta-L-fucose = 3-O-(alpha-L-fucosyl)-L-threonyl-[protein] + GDP + H(+) [RHEA:70491]
Member: polyprenal reductase (EC 1.3.1.94); 3-oxo-5alpha-steroid 4-dehydrogenase (NADP(+)) (EC 1.3.1.22). Genes: Srd5a3 (THIORB_R12488, A0A7L1XKC8)
  a di-trans,poly-cis-dolichal + NADP(+) = a di-trans,poly-cis-polyprenal + NADPH + H(+) [RHEA:80727]
  a 3-oxo-5alpha-steroid + NADP(+) = a 3-oxo-Delta(4)-steroid + NADPH + H(+) [RHEA:54384]
  androst-4-ene-3,17-dione + NADPH + H(+) = 5alpha-androstan-3,17-dione + NADP(+) [RHEA:50816]
  17beta-hydroxy-5alpha-androstan-3-one + NADP(+) = testosterone + NADPH + H(+) [RHEA:50820]
Other members. Genes: Alg9 (THIORB_R12424, A0A7L1X0S1), Dad1 (THIORB_R00018, A0A7L1X1L8), Galnt4 (THIORB_R14979, A0A7L1X297), Tmtc3 (THIORB_R02771, A0A7L1X316), Galnt9 (THIORB_R10120, A0A7L1X6D0), B4galt3_0 (THIORB_R13692, A0A7L1X8R3), Tusc3 (THIORB_R09507, A0A7L1X8S8), Tmtc2 (THIORB_R05635, A0A7L1XB15), Rpn1 (THIORB_R00075, A0A7L1XD56), Dpm3 (THIORB_R15007, A0A7L1XDE4), Dpm2 (THIORB_R10823, A0A7L1XFS5), Alg8 (THIORB_R11388, A0A7L1XGT4), Magt1 (THIORB_R06626, A0A7L1XH51), Tmtc1 (THIORB_R08777, A0A7L1XH69), Galnt1 (THIORB_R06709, A0A7L1XHP0), Tmtc4 (THIORB_R01282, A0A7L1XHY9), Ext1c (THIORB_R00671, A0A7L1XJJ0), Ostc (THIORB_R05593, A0A7L1XS56), Ext1 (THIORB_R07164, A0A7L1XTK7), Rpn2 (THIORB_R09279, A0A7L1XTS3), Ddost (THIORB_R08008, A0A7L1XVN3), Ogt (THIORB_R12009, A0A7L1XW12), Pomt2 (THIORB_R09216, A0A7L1Y2H4)
